UMP biosynthesis via salvage pathway in Flavobacterium seoulense

Class: Pyrimidine metabolism. Proteins placed by automatic annotation (unreviewed entries).

Sub-pathway: UMP from uridine
Step 1 of 1: uridine/cytidine kinase (EC 2.7.1.48). Genes: FEM21_19520 (A0A066WLQ6)
  uridine + ATP = UMP + ADP + H(+) [RHEA:16825]
  cytidine + ATP = CMP + ADP + H(+) [RHEA:24674]
